Organism: Anoxybacteroides tepidamans. Proteins placed by automatic annotation (unreviewed entries).

Member: ribonucleoside-diphosphate reductase (EC 1.17.4.1). Genes: HNQ34_002336 (A0A7W8IR72)
  a 2'-deoxyribonucleoside 5'-diphosphate + [thioredoxin]-disulfide + H2O = a ribonucleoside 5'-diphosphate + [thioredoxin]-dithiol [RHEA:23252]

Pathway: DNA replication (genetic information processing) in Anoxybacteroides tepidamans.
